A KEGG organism pathway
Organism: Helicobacter enhydrae (Prokaryotes > Bacteria > Campylobacterota > Helicobacter)
Derived from the reference map by orthology, which does not show that the pathway is active here.

[Reaction sequence 1]
1. GDP-mannose => GDP-4-dehydro-6-deoxy-D-mannose. GDP-mannose <=> GDP-4-dehydro-6-deoxy-D-mannose + H2O (R00888, EC 4.2.1.47). Catalysed by GDPmannose 4,6-dehydratase: BBW65_01210.
2. GDP-4-dehydro-6-deoxy-D-mannose => GDP-L-fucose. GDP-L-fucose + NADP+ <=> GDP-4-dehydro-6-deoxy-D-mannose + NADPH + H+ (R05692, EC 1.1.1.271). Catalysed by GDP-L-fucose synthase: BBW65_01180.

[Reaction sequence 2 (genes listed for only part of it)]
1. D-Mannose => D-Mannose 6-phosphate. Reaction R01326. No gene is listed for this step.
2. D-Mannose 6-phosphate <=> D-Mannose 1-phosphate (R01818, EC 5.4.2.8). Catalysed by phosphomannomutase / phosphoglucomutase: BBW65_02110.
3. D-Mannose 1-phosphate => GDP-mannose. GTP + D-Mannose 1-phosphate <=> Diphosphate + GDP-mannose (R00885, EC 2.7.7.13). Catalysed by mannose-1-phosphate guanylyltransferase: BBW65_01220.

[Further reactions]
- D-Fructose 1,6-bisphosphate => D-Fructose 6-phosphate. D-Fructose 1,6-bisphosphate + H2O <=> D-Fructose 6-phosphate + Orthophosphate (R00762, EC 3.1.3.11). Catalysed by fructose-1,6-bisphosphatase I: BBW65_06895.
- D-Fructose 1,6-bisphosphate <=> D-Glyceraldehyde 3-phosphate. D-Fructose 1,6-bisphosphate <=> Glycerone phosphate + D-Glyceraldehyde 3-phosphate (R01068, EC 4.1.2.13). Catalysed by fructose-bisphosphate aldolase, class II: BBW65_01295.
- D-Glyceraldehyde 3-phosphate <=> Glycerone phosphate (R01015, EC 5.3.1.1). Catalysed by triosephosphate isomerase (TIM): BBW65_04540.
- D-Fructose 1-phosphate <=> Glycerone phosphate + D-Glyceraldehyde (R02568, EC 4.1.2.13). Catalysed by fructose-bisphosphate aldolase, class II: BBW65_01295.
- D-Fructose 1-phosphate => D-Fructose 1,6-bisphosphate. ATP + D-Fructose 1-phosphate <=> ADP + D-Fructose 1,6-bisphosphate (R13203, EC 2.7.1.56). Catalysed by 1-phosphofructokinase: BBW65_00380.
- D-Fructose => D-Fructose 1-phosphate. Protein N(pi)-phospho-L-histidine + D-Fructose <=> Protein histidine + D-Fructose 1-phosphate (R03232, EC 2.7.1.202). Catalysed by fructose PTS system EIIBC or EIIC component: BBW65_00385.
- L-Fuculose 1-phosphate => (S)-Lactaldehyde + Glycerone phosphate. L-Fuculose 1-phosphate <=> Glycerone phosphate + (S)-Lactaldehyde (R02262, EC 4.1.2.17). Catalysed by L-fuculose-phosphate aldolase: BBW65_06815.
- D-Allose 6-phosphate <=> D-Allulose 6-phosphate (R09030, EC 5.3.1.6). Catalysed by ribose 5-phosphate isomerase B: BBW65_00795.

The pathway described above: Fructose and mannose metabolism - Helicobacter enhydrae
KEGG pathway het00051
Class: Metabolism > Carbohydrate metabolism

[Modules complete in this genome]
- GDP-L-Fuc biosynthesis, GDP-Man => GDP-L-Fuc (M01016)
